2315333.3 (emmamglass/ProbioticsAndWomensHealth): Inositol phosphate metabolism
Organism: Helicobacter labetoulli
5 reactions and 5 genes.
The model file names no subsystems; reactions are grouped by the subsystem or pathway that their identifiers have in BiGG, VMH, KEGG or MetaCyc, so a group may be only a fragment of its pathway.
Identifiers like bkw:BkAM31D_22510 are KEGG genes, often of other species, which seem to stand in for this genome's matching genes.

reaction | equation | compartment | EC | gene rule | PMID
rxn16800_c: Scyllo-Inositol:Nad+ Oxidoreductase | scyllo-Inositol + NAD ⇌ 2-Inosose + NADH + H+ | cytosol | 1.1.1.-, 1.1.1.370 | bkw:BkAM31D_22510 | -
rxn16801_c: scyllo-inositol:NADP+ oxidoreductase | NADP + scyllo-Inositol ⇌ NADPH + H+ + 2-Inosose | cytosol | 1.1.1.-, 1.1.1.371 | ljf:FI9785_229 | -
rxn16798_c: D-Chiro-Inositol:Nad+ Oxidoreductase | (+)-chiro-inositol + NAD ⇌ (2R,3R,4S,5S,6R)-2,3,4,5,6-pentahydroxycyclohexanone + NADH + H+ | cytosol | 1.1.1.18, 1.1.1.369 | brv:CFK39_08440 or sscu:CEP64_10825 | -
rxn30897_c: 1D-myo-Inositol 1-phosphate phosphohydrolase | Inositol 1-phosphate + H2O → Phosphate + L-Inositol | cytosol | 3.1.3.25 | hcp:HCN_1999 | -
rxn28169_c: 1D-myo-Inositol 4-phosphate phosphohydrolase | Inositol 4-phosphate + H2O → Phosphate + L-Inositol | cytosol | 3.1.3.25 | hcp:HCN_1999 | -